Methionine Metabolism in Fortiea contorta PCC 7126
Subsystem of EMBL GEMs Fortiea contorta PCC 7126, a genome-scale metabolic model of Fortiea contorta PCC 7126. It holds 16 reactions and 10 genes.
The model file names no subsystems; reactions are grouped by the subsystem or pathway that their identifiers have in BiGG, VMH, KEGG or MetaCyc, so a group may be only a fragment of its pathway.

reaction | equation | compartment | EC | gene rule | PMID
Adenosylhomocysteinase | S-Adenosyl-L-homocysteine + H2O ⇌ Adenosine + L-Homocysteine | cytosol | 3.3.1.1 | WP_017654633.1 | -
Cystathionine beta synthase | L-Homocysteine + L-Serine → L-Cystathionine + H2O | cytosol | 4.2.1.22 | WP_017655661.1 or WP_026100461.1 | -
Cystathionine g lyase | L-Cystathionine + H2O → 2-Oxobutanoate + L-Cysteine + Ammonium | cytosol | 4.4.1.1 | WP_017655662.1 | -
Metb1 | L-Cysteine + O Acetyl L homoserine → Acetate + L-Cystathionine + H+ | cytosol | 2.5.1.48 | WP_017655662.1 | -
O-succinylhomoserine lyase (L-cysteine) | L-Cysteine + O-Succinyl-L-homoserine → L-Cystathionine + H+ + Succinate | cytosol | 2.5.1.48 | WP_017655662.1 | -
Methionine synthase | 5-Methyltetrahydrofolate + L-Homocysteine → H+ + L-Methionine + 5,6,7,8-Tetrahydrofolate | cytosol | 2.1.1.13 | WP_017651950.1 | -
Methionine adenosyltransferase | ATP + H2O + L-Methionine → S-Adenosyl-L-methionine + Phosphate + Diphosphate | cytosol | 2.5.1.6 | WP_017651924.1 or WP_026100536.1 | -
Methionine oxidation (spontaneous) | Hydrogen peroxide + L-Methionine → H2O + L-Methionine Sulfoxide | cytosol | - | none (spontaneous) | -
L-methionine-S-oxide reductase | L-Methionine Sulfoxide + Reduced thioredoxin → H2O + L-Methionine + Oxidized thioredoxin | cytosol | 1.8.4.14 | WP_017651669.1 and WP_017651839.1 | -
Methionine oxidation 2 (spontaneous) | Hydrogen peroxide + L-Methionine → H2O + L-methionine-R-sulfoxide | cytosol | - | none (spontaneous) | -
L-methionine-R-sulfoxide reductase | L-methionine-R-sulfoxide + Reduced thioredoxin → H2O + L-Methionine + Oxidized thioredoxin | cytosol | 1.8.4.14 | WP_017653890.1 or (WP_017651669.1 and WP_017653890.1) | -
Homoserine O trans acetylase | Acetyl-CoA + L-Homoserine ⇌ CoA + O Acetyl L homoserine | cytosol | 2.3.1.31 | - | -
O acetylhomoserine  thiol  lyase | Hydrogen sulfide + O Acetyl L homoserine → Acetate + H+ + L-Homocysteine | cytosol | 2.5.1.49 | WP_017655662.1 | -
Homoserine O-succinyltransferase | L-Homoserine + Succinyl-CoA → CoA + O-Succinyl-L-homoserine | cytosol | 2.3.1.46 | - | -
O-succinylhomoserine lyase (H2S) | Hydrogen sulfide + O-Succinyl-L-homoserine → H+ + L-Homocysteine + Succinate | cytosol | 2.5.1.48 | WP_017655662.1 | -
O succinylhomoserine lyase  elimination   reversible | H2O + O-Succinyl-L-homoserine → 2-Oxobutanoate + H+ + Ammonium + Succinate | cytosol | 4.2.99.9 | WP_017655662.1 | -